Arrhythmogenic right ventricular cardiomyopathy - Echinops telfairi (small Madagascar hedgehog)
KEGG pathway etf05412
Organism: Echinops telfairi (small Madagascar hedgehog) (Eukaryotes > Animals > Mammals > other Eutheria)
Genes are placed on KEGG's reference pathway by orthology. The organism may not use every step.
Class: Human Diseases > Cardiovascular disease

Interactions and regulation (reference wiring, genes placed by orthology):
  LAMA1/LAMA2 binds DAG1.
  DAG1 binds DAG1.
  SSPN binds the complex of SGCD + SGCG/SGCZ + SGCB + SGCA/SGCE.
  The complex of SGCD + SGCG/SGCZ + SGCB + SGCA/SGCE binds DAG1.
  DMD binds DAG1.
  CAV3 binds NOS1.
  NOS1 binds the complex of SNTA1/SNTB2/SNTB1 + DTNA + DMD.
  Calcium cation activates RYR2.
  CDH2 binds CDH2.
  CTNNB1 activates TCF7 group (TCF7, TCF7L1, TCF7L2, LEF1).
  JUP activates TCF7 group.
  101660990 [DSC2] has lost its interaction with 101660990 [DSC2].
  DSG2 has lost its interaction with DSG2.
  101660990 [DSC2] has lost its interaction with DSG2.
  GJA1/105979291 [GJA1] binds GJA1/105979291 [GJA1].
  DSG2 has lost its interaction with 101660990 [DSC2].

Genes:
  CTNNB1 (101656388): catenin beta-1 [K02105]
  TCF7 (101657040): transcription factor 7 isoform X2 [K02620]
  TCF7L1 (101655177): transcription factor 7-like 1 [K04490]
  TCF7L2 (101657493): transcription factor 7-like 2 isoform X1 [K04491]
  LEF1 (101645834): lymphoid enhancer-binding factor 1 [K04492]
  CACNA1C (101656925): voltage-dependent L-type calcium channel subunit alpha-1C [K04850]
  CACNA1D (101651425): voltage-dependent L-type calcium channel subunit alpha-1D isoform X1 [K04851]
  CACNA1F (101662493): voltage-dependent L-type calcium channel subunit alpha-1F [K04853]
  CACNA1S (101658956): voltage-dependent L-type calcium channel subunit alpha-1S [K04857]
  CACNA2D1 (101641825): voltage-dependent calcium channel subunit alpha-2/delta-1 [K04858]
  CACNA2D2 (101664293): voltage-dependent calcium channel subunit alpha-2/delta-2 [K04859]
  CACNA2D3 (101649275): voltage-dependent calcium channel subunit alpha-2/delta-3 [K04860]
  CACNA2D4 (101662048): voltage-dependent calcium channel subunit alpha-2/delta-4 [K04861]
  CACNB1 (101663627): voltage-dependent L-type calcium channel subunit beta-1 [K04862]
  CACNB2 (101647286): voltage-dependent L-type calcium channel subunit beta-2 isoform X1 [K04863]
  CACNB3 (101650161): LOW QUALITY PROTEIN: voltage-dependent L-type calcium channel subunit beta-3 [K04864]
  CACNB4 (101662240): voltage-dependent L-type calcium channel subunit beta-4 isoform X1 [K04865]
  CACNG1 (101664457): voltage-dependent calcium channel gamma-1 subunit [K04866]
  CACNG2 (101658227): voltage-dependent calcium channel gamma-2 subunit [K04867]
  CACNG3 (101656281): voltage-dependent calcium channel gamma-3 subunit [K04868]
  CACNG4 (101662773): voltage-dependent calcium channel gamma-4 subunit [K04869]
  CACNG5 (123522716): voltage-dependent calcium channel gamma-5 subunit [K04870]
  CACNG6 (101641691): voltage-dependent calcium channel gamma-6 subunit [K04871]
  CACNG7 (101641067): voltage-dependent calcium channel gamma-7 subunit [K04872]
  CACNG8 (101641376): voltage-dependent calcium channel gamma-8 subunit [K04873]
  RYR2 (101639879): ryanodine receptor 2 [K04962]
  LAMA1 (101644673): laminin subunit alpha-1 [K05637]
  LAMA2 (101656678): laminin subunit alpha-2 isoform X1 [K05637]
  CTNNA1 (101641349): catenin alpha-1 [K05691]
  CTNNA2 (101652450): catenin alpha-2 isoform X3 [K05691]
  101659333: LOW QUALITY PROTEIN: actin, cytoplasmic 2-like [K05692]
  ITGB1 (101652501): integrin beta-1 isoform X2 [K05719]
  SLC8A2 (101640703): sodium/calcium exchanger 2 isoform X2 [K05849]
  SLC8A1 (101650159): sodium/calcium exchanger 1 isoform X13 [K05849]
  SLC8A3 (101656329): sodium/calcium exchanger 3 isoform X1 [K05849]
  ATP2A2 (101639123): sarcoplasmic/endoplasmic reticulum calcium ATPase 2 [K05853; EC 7.2.2.10]
  ATP2A1 (101651580): sarcoplasmic/endoplasmic reticulum calcium ATPase 1 [K05853; EC 7.2.2.10]
  ATP2A3 (101661059): sarcoplasmic/endoplasmic reticulum calcium ATPase 3 [K05853; EC 7.2.2.10]
  DAG1 (101664189): dystroglycan 1 [K06265]
  ITGA2B (101644908): LOW QUALITY PROTEIN: integrin alpha-IIb [K06476]
  ITGA1 (101651763): integrin alpha-1 [K06480]
  ITGA2 (101651459): integrin alpha-2 [K06481]
  ITGA3 (101648576): LOW QUALITY PROTEIN: integrin alpha-3 [K06482]
  ITGA4 (101640152): integrin alpha-4 [K06483]
  ITGA5 (101640652): integrin alpha-5 [K06484]
  ITGA6 (101663608): integrin alpha-6 [K06485]
  ITGAV (101643277): integrin alpha-V [K06487]
  ITGB3 (101653361): integrin beta-3 [K06493]
  ITGB4 (101660073): integrin beta-4 [K06525]
  ITGA7 (101639933): integrin alpha-7 isoform X2 [K06583]
  ITGA8 (101659770): integrin alpha-8 [K06584]
  ITGA9 (101653341): integrin alpha-9 [K06585]
  ITGA10 (101654263): integrin alpha-10 [K06586]
  ITGA11 (101653494): integrin alpha-11 [K06587]
  ITGB5 (101645557): LOW QUALITY PROTEIN: integrin beta-5 [K06588]
  ITGB6 (101653236): integrin beta-6 isoform X1 [K06589]
  ITGB7 (101660910): integrin beta-7 [K06590]
  ITGB8 (101662870): integrin beta-8 [K06591]
  CDH2 (101658779): cadherin-2 isoform X1 [K06736]
  GJA1 (101645931): gap junction alpha-1 protein [K07372]
  105979291: gap junction alpha-1 protein [K07372]
  DSG2 (101661924): desmoglein 2 [K07597]
  101660990: desmocollin-2 [K07601]
  DES (101640979): desmin [K07610]
  JUP (105979032): junction plakoglobin [K10056]
  DMD (101640421): dystrophin [K10366]
  DSP (101642389): desmoplakin [K10381]
  SGCD (101646512): delta-sarcoglycan [K12563]
  SGCG (101640741): gamma-sarcoglycan [K12564]
  SGCA (101647748): alpha-sarcoglycan [K12565]
  SGCB (101660370): beta-sarcoglycan [K12566]
  EMD (101661798): emerin [K12569]
  LMNA (101644090): lamin [K12641]
  PKP2 (101647391): plakophilin 2 [K12642]
  CAV3 (101646670): caveolin-3 [K12959]
  NOS1 (101649945): nitric oxide synthase, brain [K13240; EC 1.14.13.39]
  ACTN2 (101645664): alpha-actinin-2 [K21073]
  ACTN3 (101647258): alpha-actinin-3 [K21073]
  SSPN (101641073): sarcospan [K22194]
  SNTA1 (101651415): alpha-syntrophin [K24063]
  SNTB2 (101657206): beta-syntrophin [K24064]
  SNTB1 (101659368): beta-syntrophin [K24064]
  DTNA (101660351): dystrobrevin alpha [K26998]
  SGCE (101648248): epsilon-sarcoglycan [K27061]
  SGCZ (101638095): zeta-sarcoglycan [K27062]
